RNA degradation - Bacteriovorax stolpii
KEGG pathway bsto03018
Organism: Bacteriovorax stolpii (Prokaryotes > Bacteria > Bdellovibrionota > Bacteriovorax)
Genes are placed on KEGG's reference pathway by orthology. The organism may not use every step.
Class: Genetic Information Processing > Folding, sorting and degradation

[Genes]
C0V70_10335: phosphopyruvate hydratase [K01689; EC 4.2.1.11]
pnp (C0V70_08675): polyribonucleotide nucleotidyltransferase [K00962; EC 2.7.7.8]
C0V70_00245: DEAD/DEAH box helicase [K11927; EC 5.6.2.7]
C0V70_09750: RNA helicase [K11927; EC 5.6.2.7]
C0V70_16090: hypothetical protein [K05592; EC 5.6.2.7]
C0V70_02270: hypothetical protein [K03654; EC 5.6.2.4]
recQ (C0V70_05105): DNA helicase RecQ [K03654; EC 5.6.2.4]
rho (C0V70_03090): transcription termination factor Rho [K03628]
rny (C0V70_17255): ribonuclease Y [K18682; EC 3.1.-.-]
C0V70_00420: hypothetical protein [K12574; EC 3.1.-.-]
pfkA (C0V70_16410): 6-phosphofructokinase [K00850; EC 2.7.1.11]
C0V70_17475: molecular chaperone DnaK [K04043]
groL (C0V70_01415): chaperonin GroEL [K04077; EC 5.6.1.7]
